Organism: Muricoccus pecuniae. Proteins placed by automatic annotation (unreviewed entries).

Sub-pathway: L-homocysteine from S-adenosyl-L-homocysteine
Step 1 of 1: adenosylhomocysteinase (EC 3.13.2.1). Genes: ahcY (FHS87_002608, A0A840Y321)
  S-adenosyl-L-homocysteine + H2O = L-homocysteine + adenosine [RHEA:21708]

Pathway: L-homocysteine biosynthesis (amino-acid biosynthesis) in Muricoccus pecuniae.
